3-deoxy-D-manno-octulosonate biosynthesis in Hwanghaeella grinnelliae

Class: Carbohydrate biosynthesis. Proteins placed by automatic annotation (unreviewed entries).

Sub-pathway: 3-deoxy-D-manno-octulosonate from D-ribulose 5-phosphate
Step 2 of 3: 3-deoxy-8-phosphooctulonate synthase (EC 2.5.1.55). Genes: kdsA (EOI86_08935, A0A3S2VTB3)
  D-arabinose 5-phosphate + phosphoenolpyruvate + H2O = 3-deoxy-alpha-D-manno-2-octulosonate-8-phosphate + phosphate [RHEA:14053]
